mycolate biosynthesis in Ectocarpus fasciculatus
Subsystem of 16bestgem Ectocarpus fasciculatus MALE, a genome-scale metabolic model of Ectocarpus fasciculatus. It holds 18 reactions and 47 genes.

reaction | equation | compartment | EC | gene rule | PMID
3-oxo-meristoyl-[acyl-carrier protein] reductase | a 3-oxotetradecanoyl-[acp] + NADPH + H+ => a (3R)-3-hydroxytetradecanoyl-[acp] + NADP+ | cytosol | - | (E_fasciculatus_M_contig4_12163_1) or (E_fasciculatus_M_contig6_15456_1) or (E_fasciculatus_M_contig50_14208_1) or (E_fasciculatus_M_contig125_2366_1) or (E_fasciculatus_M_contig33_10932_1) or (E_fasciculatus_M_contig2_6375_1) or (E_fasciculatus_M_contig4_12163_1 and E_fasciculatus_M_contig125_2366_1) or (E_fasciculatus_M_contig235_7889_1 and E_fasciculatus_M_contig72_16950_1 and E_fasciculatus_M_contig180_5480_1 and E_fasciculatus_M_contig145_3630_1 and E_fasciculatus_M_contig72_16949_1 and E_fasciculatus_M_contig148_3745_1 and E_fasciculatus_M_contig145_3635_1) or (E_fasciculatus_M_contig13_2702_1) | -
(3R)-3-Hydroxypalmitoyl-[acyl-carrier-protein] hydro-lyase | a (3R)-3-hydroxytetradecanoyl-[acp] => a (2E)-tetradec-2-enoyl-[acp] + H2O | cytosol | - | E_fasciculatus_M_contig39_11955_1 | -
trans tetradec-2-enoyl-[acp] reductase | a (2E)-tetradec-2-enoyl-[acp] + NADH + H+ => a myristoyl-[acp] + NAD+ | cytosol | - | (E_fasciculatus_M_contig36_11443_1) or (E_fasciculatus_M_contig29_9591_1) or (E_fasciculatus_M_contig238_7932_1) | -
3-oxo-palmitoyl-[acyl-carrier protein] synthase | a myristoyl-[acp] + a malonyl-[acp] + H+ => a 3-oxohexadecanoyl-[acp] + CO2 + a soluble [acyl-carrier protein] | cytosol | - | (E_fasciculatus_M_contig266_8875_1) or (E_fasciculatus_M_contig36_11479_1) or (E_fasciculatus_M_contig3_10102_1) or (E_fasciculatus_M_contig3_10102_1 and E_fasciculatus_M_contig266_8875_1) or (E_fasciculatus_M_contig3_10110_1) | -
3-oxo-palmitoyl-[acyl-carrier protein] reductase | a 3-oxohexadecanoyl-[acp] + NADPH + H+ => a (3R)-3-hydroxyhexadecanoyl-[acp] + NADP+ | cytosol | - | (E_fasciculatus_M_contig50_14208_1) or (E_fasciculatus_M_contig33_10932_1) or (E_fasciculatus_M_contig4_12163_1) or (E_fasciculatus_M_contig125_2366_1) or (E_fasciculatus_M_contig6_15456_1) or (E_fasciculatus_M_contig2_6375_1) | -
(3R)-3-hydroxypalmitoyl-[acyl-carrier protein] hydro-lyase (hexadec-2-enoyl-[acyl-carrier protein]-forming) | a (3R)-3-hydroxyhexadecanoyl-[acp] => H2O + a (2E)-hexadec-2-enoyl-[acp] | cytosol | - | E_fasciculatus_M_contig39_11955_1 | -
trans hexadecenoyl-[acp] reductase | a (2E)-hexadec-2-enoyl-[acp] + NADH + H+ => a palmitoyl-[acp] + NAD+ | cytosol | - | (E_fasciculatus_M_contig36_11443_1) or (E_fasciculatus_M_contig29_9591_1) or (E_fasciculatus_M_contig238_7932_1) | -
3-oxo-stearoyl-[acyl-carrier protein] synthase | a palmitoyl-[acp] + a malonyl-[acp] + H+ => a 3-oxooctadecanoyl-[acp] + CO2 + a soluble [acyl-carrier protein] | cytosol | - | E_fasciculatus_M_contig36_11479_1 | -
3-oxo-stearoyl-[acyl-carrier protein] reductase | H+ + a 3-oxooctadecanoyl-[acp] + NADPH => a (3R)-3-hydroxyoctadecanoyl-[acp] + NADP+ | cytosol | - | (E_fasciculatus_M_contig125_2366_1) or (E_fasciculatus_M_contig4_12163_1) or (E_fasciculatus_M_contig33_10932_1) or (E_fasciculatus_M_contig50_14208_1) or (E_fasciculatus_M_contig6_15456_1) or (E_fasciculatus_M_contig2_6375_1) | -
3-hydroxystearoyl-[acyl-carrier protein] dehydratase | a (3R)-3-hydroxyoctadecanoyl-[acp] => a (2E)-octadec-2-enoyl-[acp] + H2O | cytosol | - | E_fasciculatus_M_contig39_11955_1 | -
6-O-mycolyl-trehalose-6-phosphatase | 6-O-α-mycolyl-trehalose 6-phosphate + H2O => α, α'-trehalose 6-α-mycolate + phosphate | cytosol | - | (E_fasciculatus_M_contig28_9291_1) or (E_fasciculatus_M_contig6_15379_1) or (E_fasciculatus_M_contig13_2625_1) or (E_fasciculatus_M_contig114_1695_1) or (E_fasciculatus_M_contig32_10644_1) or (E_fasciculatus_M_contig222_7494_1) or (E_fasciculatus_M_contig106_1091_1) or (E_fasciculatus_M_contig39_11938_1) or (E_fasciculatus_M_contig13_2622_1) or (E_fasciculatus_M_contig85_18120_1 and E_fasciculatus_M_contig106_1091_1) or (E_fasciculatus_M_contig85_18120_1) or (E_fasciculatus_M_contig58_15095_1 and E_fasciculatus_M_contig7_16579_1 and E_fasciculatus_M_contig58_15096_1) or (E_fasciculatus_M_contig13_2620_1) | -
6-O-cis-methoxy-mycolyl-trehalose-6-phosphatase | 6-O-cis-methoxy-mycolyl-trehalose 6-phosphate + H2O => trehalose-cis-methoxy-mono-mycolate + phosphate | cytosol | - | (E_fasciculatus_M_contig28_9291_1) or (E_fasciculatus_M_contig6_15379_1) or (E_fasciculatus_M_contig13_2625_1) or (E_fasciculatus_M_contig114_1695_1) or (E_fasciculatus_M_contig32_10644_1) or (E_fasciculatus_M_contig222_7494_1) or (E_fasciculatus_M_contig106_1091_1) or (E_fasciculatus_M_contig39_11938_1) or (E_fasciculatus_M_contig13_2622_1) or (E_fasciculatus_M_contig13_2620_1) or (E_fasciculatus_M_contig85_18120_1) or (E_fasciculatus_M_contig85_18120_1 and E_fasciculatus_M_contig106_1091_1) or (E_fasciculatus_M_contig58_15095_1 and E_fasciculatus_M_contig7_16579_1 and E_fasciculatus_M_contig58_15096_1) | -
6-O-trans-methoxy-mycolyl-trehalose-6-phosphatase | 6-O-trans-methoxy-mycolyl-trehalose 6-phosphate + H2O => trehalose-trans-methoxy-mono-mycolate + phosphate | cytosol | - | (E_fasciculatus_M_contig106_1091_1) or (E_fasciculatus_M_contig222_7494_1) or (E_fasciculatus_M_contig114_1695_1) or (E_fasciculatus_M_contig6_15379_1) or (E_fasciculatus_M_contig28_9291_1) or (E_fasciculatus_M_contig32_10644_1) or (E_fasciculatus_M_contig39_11938_1) or (E_fasciculatus_M_contig13_2625_1) or (E_fasciculatus_M_contig85_18120_1) or (E_fasciculatus_M_contig13_2622_1) or (E_fasciculatus_M_contig85_18120_1 and E_fasciculatus_M_contig106_1091_1) or (E_fasciculatus_M_contig58_15095_1 and E_fasciculatus_M_contig7_16579_1 and E_fasciculatus_M_contig58_15096_1) or (E_fasciculatus_M_contig13_2620_1) | -
6-O-cis-keto-mycolyl-trehalose-6-phosphatase | 6-O-cis-keto-mycolyl-trehalose 6-phosphate + H2O => trehalose-cis-keto-mono-mycolate + phosphate | cytosol | - | (E_fasciculatus_M_contig222_7494_1) or (E_fasciculatus_M_contig106_1091_1) or (E_fasciculatus_M_contig114_1695_1) or (E_fasciculatus_M_contig13_2625_1) or (E_fasciculatus_M_contig39_11938_1) or (E_fasciculatus_M_contig6_15379_1) or (E_fasciculatus_M_contig28_9291_1) or (E_fasciculatus_M_contig32_10644_1) or (E_fasciculatus_M_contig85_18120_1) or (E_fasciculatus_M_contig13_2622_1) or (E_fasciculatus_M_contig13_2620_1) or (E_fasciculatus_M_contig85_18120_1 and E_fasciculatus_M_contig106_1091_1) or (E_fasciculatus_M_contig58_15095_1 and E_fasciculatus_M_contig7_16579_1 and E_fasciculatus_M_contig58_15096_1) | -
6-O-trans-keto-mycolyl-trehalose-6-phosphatase | H2O + 6-O-trans-keto-mycolyl-trehalose 6-phosphate => trehalose-trans-keto-mono-mycolate + phosphate | cytosol | - | (E_fasciculatus_M_contig106_1091_1) or (E_fasciculatus_M_contig222_7494_1) or (E_fasciculatus_M_contig114_1695_1) or (E_fasciculatus_M_contig6_15379_1) or (E_fasciculatus_M_contig28_9291_1) or (E_fasciculatus_M_contig32_10644_1) or (E_fasciculatus_M_contig39_11938_1) or (E_fasciculatus_M_contig13_2625_1) or (E_fasciculatus_M_contig85_18120_1) or (E_fasciculatus_M_contig85_18120_1 and E_fasciculatus_M_contig106_1091_1) or (E_fasciculatus_M_contig13_2622_1) or (E_fasciculatus_M_contig58_15095_1 and E_fasciculatus_M_contig7_16579_1 and E_fasciculatus_M_contig58_15096_1) or (E_fasciculatus_M_contig13_2620_1) | -
cis-cyclopropane-Δ19-37-hydroxy-38-methyl-C57:1-[acp] synthase | S-adenosyl-L-methionine + a cis-delta19-37-methoxy-38-methyl-C57:1-[acp] => H+ + a cis-methoxy-C59-meroacyl-[acp] + S-adenosyl-L-homocysteine | cytosol | - | E_fasciculatus_M_contig22_7315_1 and E_fasciculatus_M_contig22_7316_1 | -
cis-Δ21-39-hydroxy-40-methyl-C59:1-[acp] reductase | S-adenosyl-L-methionine + a cis-delta21-39-oxo-40-methyl-C59:1-[acp] => a cis-keto-C60-meroacyl-[acp] + S-adenosyl-L-homocysteine + H+ | cytosol | - | E_fasciculatus_M_contig22_7315_1 and E_fasciculatus_M_contig22_7316_1 | -
cerotoyl-CoA carboxylase | ATP + cerotoyl-CoA + hydrogencarbonate => 2-carboxycerotoyl-CoA + ADP + phosphate + H+ | cytosol | - | (E_fasciculatus_M_contig53_14460_1) or (E_fasciculatus_M_contig80_17781_1) or (E_fasciculatus_M_contig161_4591_1) or (E_fasciculatus_M_contig13_2594_1) or (E_fasciculatus_M_contig43_12987_1) or (E_fasciculatus_M_contig255_8532_1) or (E_fasciculatus_M_contig80_17781_1 and E_fasciculatus_M_contig137_3087_1) or (E_fasciculatus_M_contig38_11747_1) or (E_fasciculatus_M_contig84_18052_1) | -